EMBL GEMs Nonlabens marinus S1 08: Nucleotide Metabolism
Organism: Nonlabens marinus S1 08
4 reactions and 4 genes.
The model file names no subsystems; reactions are grouped by the subsystem or pathway that their identifiers have in BiGG, VMH, KEGG or MetaCyc, so a group may be only a fragment of its pathway.

1. Adenylate kinase (Inorganic triphosphate) (ADK2), EC 2.7.4.3
   AMP + Inorganic triphosphate ⇌ ADP + Diphosphate  (cytosol)
   Genes: WP_084217636.1

2. CMP deaminase (CMPDAi), EC 3.5.4.12
   CMP + H+ + H2O → Ammonium + UMP  (cytosol)
   Genes: WP_041497383.1

3. CTP synthase  NH3 (CTPS1), EC 6.3.4.2
   ATP + Ammonium + UTP → ADP + CTP + 2 H+ + Phosphate  (cytosol)
   Genes: WP_041497310.1

4. 5-Methylcytosine aminohydrolase (MCSNAH), EC 3.5.4.1
   H+ + H2O + 5-Methylcytosine ⇌ Ammonium + Thymine  (cytosol)
   Genes: WP_041495752.1

Genes: WP_084217636.1, WP_041497383.1, WP_041497310.1, WP_041495752.1